Protein homeostasis > ubiquitin-proteasome system > 26S proteasome > 20S core particle > beta-type components > beta-type-1 component *(PBA)
Solanum tuberosum, MapMan bin assignment (Mercator4 v7, UniTato)

Identifier: 19.2.5.1.2.1
Parent bin: Protein homeostasis > ubiquitin-proteasome system > 26S proteasome > 20S core particle > beta-type components

Genes assigned to this bin (2):
- Soltu.DM.05G019160
- Soltu.DM.07G006080
